Glycolysis/gluconeogenesis in Sarcina ventriculi ERR1022374
Subsystem of AGORA2 Sarcina ventriculi ERR1022374, a genome-scale metabolic model of Sarcina ventriculi ERR1022374, version 2.01. It holds 29 reactions and 28 genes.

1. 6-phospho-beta-glucosidase (6PHBG), EC 3.2.1.86
   H2O + Salicin 6-phosphate → 2-(Hydroxymethyl)phenol + D-Glucose 6-phosphate  (cytosol)
   Genes: ERR1022374.contigs.RAST.CDS.1303 or ERR1022374.contigs.RAST.CDS.1280 or ERR1022374.contigs.RAST.CDS.1353

2. alpha-D-Glucose 6-phosphate ketol-isomerase (G6PI), EC 5.3.1.9
   D-Glucose 6-phosphate ⇌ beta-D-glucose 6-phosphate  (cytosol)
   Genes: ERR1022374.contigs.RAST.CDS.245

3. beta-D-Glucose 6-phosphate ketol-isomerase (G6PI3), EC 5.3.1.9
   beta-D-glucose 6-phosphate ⇌ D-Fructose 6-phosphate  (cytosol)
   Genes: ERR1022374.contigs.RAST.CDS.245

4. Phosphofructokinase (PFK), EC 2.7.1.11
   ATP + D-Fructose 6-phosphate → ADP + D-Fructose 1,6-bisphosphate + H+  (cytosol)
   Genes: ERR1022374.contigs.RAST.CDS.707 or ERR1022374.contigs.RAST.CDS.2170

5. Fructose-Bisphosphate Aldolase (FBA), EC 4.1.2.13
   D-Fructose 1,6-bisphosphate ⇌ Dihydroxyacetone phosphate + Glyceraldehyde 3-phosphate  (cytosol)
   Genes: ERR1022374.contigs.RAST.CDS.1205

6. Triose-Phosphate Isomerase (TPI), EC 5.3.1.1
   Dihydroxyacetone phosphate ⇌ Glyceraldehyde 3-phosphate  (cytosol)
   Genes: ERR1022374.contigs.RAST.CDS.1246

7. glyceraldehyde-3-phosphate dehydrogenase (NADP+) irreversible (D_GLY3PRi)
   Glyceraldehyde 3-phosphate + H2O + NADP+ → 3-Phospho-D-glycerate + 2 H+ + NADPH  (cytosol)
   Genes: ERR1022374.contigs.RAST.CDS.1385

8. Phosphoglycerate Kinase (PGK), EC 2.7.2.3
   3-Phospho-D-glycerate + ATP ⇌ 3-Phospho-D-glyceroyl phosphate + ADP  (cytosol)
   Genes: ERR1022374.contigs.RAST.CDS.1245

9. Glyceraldehyde-3-Phosphate Dehydrogenase (GAPD), EC 1.2.1.12, 1.2.1.59
   Glyceraldehyde 3-phosphate + NAD+ + phosphate ⇌ 3-Phospho-D-glyceroyl phosphate + H+ + NADH  (cytosol)
   Genes: ERR1022374.contigs.RAST.CDS.1244

10. Phosphoglycerate Mutase (PGM), EC 5.4.2.1, 5.4.2.11, 5.4.2.12
   D-Glycerate 2-phosphate ⇌ 3-Phospho-D-glycerate  (cytosol)
   Genes: ERR1022374.contigs.RAST.CDS.1248

11. Glucose-6-Phosphate Isomerase (PGI), EC 5.3.1.9
   D-Glucose 6-phosphate ⇌ D-Fructose 6-phosphate  (cytosol)
   Genes: ERR1022374.contigs.RAST.CDS.245

12. Phosphoglucomutase (PGMT), EC 5.4.2.2, 5.4.2.5, 5.4.2.8
   D-Glucose 1-phosphate ⇌ D-Glucose 6-phosphate  (cytosol)

13. Salicin 6 phosphate glucohydrolase (6PHBG2), EC 3.2.1.86
   H2O + Salicin 6-phosphate → 2-(Hydroxymethyl)phenol + beta-D-glucose 6-phosphate  (cytosol)
   Genes: ERR1022374.contigs.RAST.CDS.1303 or ERR1022374.contigs.RAST.CDS.1280 or ERR1022374.contigs.RAST.CDS.1353

14. Arbutin 6-phosphate glucohydrolase (AB6PGH), EC 3.2.1.86
   Arbutin 6-phosphate + H2O → D-Glucose 6-phosphate + Hydroquinone  (cytosol)
   Genes: ERR1022374.contigs.RAST.CDS.1303 or ERR1022374.contigs.RAST.CDS.1353 or ERR1022374.contigs.RAST.CDS.1280

15. Arbutin 6-phosphate glucohydrolase (AB6PGH2), EC 3.2.1.86
   Arbutin 6-phosphate + H2O → beta-D-glucose 6-phosphate + Hydroquinone  (cytosol)
   Genes: ERR1022374.contigs.RAST.CDS.1303 or ERR1022374.contigs.RAST.CDS.1353 or ERR1022374.contigs.RAST.CDS.1280

16. alcohol dehydrogenase (ethanol) (ALCD2x), EC 1.1.1.1, 1.1.1.71
   Ethanol + NAD+ ⇌ Acetaldehyde + H+ + NADH  (cytosol)
   Genes: ERR1022374.contigs.RAST.CDS.1 or ERR1022374.contigs.RAST.CDS.284 or ERR1022374.contigs.RAST.CDS.2 or ERR1022374.contigs.RAST.CDS.597 or ERR1022374.contigs.RAST.CDS.328

17. Aldehyde Dehydrogenase (Acetaldehyde, NAD) (ALDD2x), EC 1.2.1.3, 1.2.1.5
   Acetaldehyde + H2O + NAD+ → Acetate + 2 H+ + NADH  (cytosol)
   Genes: ERR1022374.contigs.RAST.CDS.894

18. Acetyl Coenzyme A Synthetase (ACS), EC 6.2.1.1
   Acetate + ATP + CoA → Acetyl-CoA + AMP + Diphosphate  (cytosol)

19. Thiamin diphosphate carboxylase (THMPPC)
   Acetaldehyde + Thiamine diphosphate ⇌ Hydroxy ethyl Thiamin diphosphate  (cytosol)
   Genes: ERR1022374.contigs.RAST.CDS.1703 or ERR1022374.contigs.RAST.CDS.922

20. 6-phospho-beta-glucosidase (BGLA1), EC 3.2.1.86
   6-Phospho-beta-D-glucosyl-(1,4)-D-glucose + H2O → D-Glucose 6-phosphate + D-glucose  (cytosol)
   Genes: ERR1022374.contigs.RAST.CDS.1303 or ERR1022374.contigs.RAST.CDS.1280 or ERR1022374.contigs.RAST.CDS.1353

21. aldose 1-epimerase (glucose), reversible (GALM1r), EC 5.1.3.3
   beta D-glucose ⇌ D-glucose  (cytosol)
   Genes: ERR1022374.contigs.RAST.CDS.1213

22. Hexokinase (D-Glucose:ATP) (HEX1), EC 2.7.1.1, 2.7.1.2
   ATP + D-glucose → ADP + D-Glucose 6-phosphate + H+  (cytosol)

23. Enolase (ENO), EC 4.2.1.11
   D-Glycerate 2-phosphate ⇌ H2O + Phosphoenolpyruvate  (cytosol)
   Genes: ERR1022374.contigs.RAST.CDS.1252

24. Pyruvate Kinase (PYK), EC 2.7.1.40
   ADP + H+ + Phosphoenolpyruvate → ATP + Pyruvate  (cytosol)
   Genes: ERR1022374.contigs.RAST.CDS.2171

25. Pyruvate,phosphate dikinase. (PPDK), EC 2.7.9.1
   ATP + phosphate + Pyruvate → AMP + H+ + Phosphoenolpyruvate + Diphosphate  (cytosol)
   Genes: ERR1022374.contigs.RAST.CDS.1577

26. fructose-1-phosphate kinase (FRUK), EC 2.7.1.56
   ATP + D-Fructose 1-phosphate → ADP + D-Fructose 1,6-bisphosphate + H+  (cytosol)
   Genes: unknown gene and (ERR1022374.contigs.RAST.CDS.146 or ERR1022374.contigs.RAST.CDS.1005)

27. glucose-1-phosphate adenylyltransferase (GLGC), EC 2.7.7.27
   ATP + D-Glucose 1-phosphate + H+ → ADP alpha-D-glucoside(2-) + Diphosphate  (cytosol)
   Genes: ERR1022374.contigs.RAST.CDS.65 and ERR1022374.contigs.RAST.CDS.66

28. Phosphofructokinase (PFK_2), EC 2.7.1.11
   ATP + D-Tagatose 6-phosphate → ADP + H+ + D-Tagatose 1,6-biphosphate  (cytosol)
   Genes: (unknown gene and (ERR1022374.contigs.RAST.CDS.1005 or ERR1022374.contigs.RAST.CDS.146)) or (ERR1022374.contigs.RAST.CDS.2170 or ERR1022374.contigs.RAST.CDS.707)

29. D-Glyceraldehyde:NAD+ Oxidoreductase Ec:1.2.1.3 (r0392)
   D-Glyceraldehyde + H2O + NAD+ ⇌ D-glycerate + 2 H+ + NADH  (cytosol)
   Genes: ERR1022374.contigs.RAST.CDS.894